Carbohydrate-active enzymes of one genome, by CAZy family (locus or protein name [GenBank protein]).
Glycoside Hydrolases (GH) in 23 proteins; GlycosylTransferases (GT) in 30 proteins; Carbohydrate Esterases (CE) in 3 proteins; Carbohydrate-Binding Modules (CBM) in 5 proteins

GH1
  AYR57_04865 [ANZ69684.1]
  AYR57_03885 [ANZ69501.1]
  AYR57_02165 [ANZ69176.1]
  AYR57_02560 [ANZ69250.1]
GH3
  AYR57_04555 [ANZ69627.1]
GH13
  AYR57_03275 [ANZ69385.1]
  AYR57_05460 [ANZ69797.1]
  AYR57_03440 [ANZ69417.1]
  AYR57_03435 [ANZ69416.1]
  AYR57_06095 [ANZ69905.1]
  AYR57_03025 (fragment) [ANZ69338.1]
GH20
  AYR57_02930 [ANZ69319.1]
GH25
  AYR57_01700 [ANZ69090.1]
  AYR57_01230 [ANZ69004.1]
GH36
  AYR57_03220 [ANZ69375.1]
GH46
  AYR57_03975 [ANZ69519.1]
GH65
  AYR57_03375 [ANZ69404.1]
GH73
  AYR57_01345 [ANZ69027.1]
GH126
  AYR57_04840 [ANZ69679.1]
GH170
  AYR57_03460 [ANZ69421.1]
GHnc
  AYR57_08635 [ANZ70377.1]
GT2
  AYR57_02835 [ANZ69300.1]
  AYR57_06200 [ANZ69926.1]
  AYR57_06250 [ANZ69935.1]
  AYR57_01270 [ANZ69012.1]
  AYR57_04825 [ANZ70518.1]
  AYR57_09530 [ANZ70599.1]
  AYR57_09315 [ANZ70565.1]
  AYR57_04930 [ANZ69697.1]
  AYR57_02925 [ANZ69318.1]
  AYR57_06330 [ANZ69951.1]
  AYR57_04755 (fragment) [ANZ69664.1]
GT4
  AYR57_03660 [ANZ69459.1]
  AYR57_01100 [ANZ68980.1]
  AYR57_07180 [ANZ70114.1]
  AYR57_07300 [ANZ70133.1]
  AYR57_01105 [ANZ68981.1]
  AYR57_07305 [ANZ70134.1]
  AYR57_03655 [ANZ69458.1]
  AYR57_00845 [ANZ68956.1]
GT5
  AYR57_05450 [ANZ69796.1]
GT26
  AYR57_05710 [ANZ69833.1]
GT28
  AYR57_08045 [ANZ70267.1]
GT35
  AYR57_05455 [ANZ70523.1]
GT51
  AYR57_00815 [ANZ68951.1]
  AYR57_00130 [ANZ68820.1]
GT113+GT101
  AYR57_07235 [ANZ70123.1]
GT119
  AYR57_08200 [ANZ70297.1]
  AYR57_07400 [ANZ70153.1]
GT127
  AYR57_01265 [ANZ69011.1]
CE4
  AYR57_02915 [ANZ69316.1]
CE9
  AYR57_04380 [ANZ69597.1]
  AYR57_05670 [ANZ69826.1]
CBM48+GH13
  AYR57_05435 [ANZ69793.1]
CBM50
  AYR57_08785 [ANZ70406.1]
  AYR57_05610 [ANZ69815.1]
CBM50+CBM50
  AYR57_08160 [ANZ70290.1]
CBM50+GHnc
  AYR57_07120 [ANZ70102.1]

This is Pediococcus claussenii TMW 2.53.